Central Metabolism in Tissierella praeacuta DSM 18095
Subsystem of EMBL GEMs Tissierella praeacuta DSM 18095, a genome-scale metabolic model of Tissierella praeacuta DSM 18095. It holds 5 reactions and 9 genes.
The model file names no subsystems; reactions are grouped by the subsystem or pathway that their identifiers have in BiGG, VMH, KEGG or MetaCyc, so a group may be only a fragment of its pathway.

1. Isobutyryl-CoA mutase, EC 5.4.99.13
   Butanoyl-CoA <-> Isobutyryl-CoA  (cytosol)
   Genes: DYH41_RS12390 and DYH41_RS12385

2. Inositol 2-dehydrogenase, EC 1.1.1.18
   Myo-Inositol + NAD+ -> H+ + NADH + 2-Inosose  (cytosol)
   Genes: DYH41_RS00930

3. 2-ketoglutarate ferredoxin oxidoreductase
   2-Oxoglutarate + CoA + Ferredoxin (oxidized form 4:2) -> CO2 + H+ + Succinyl-CoA + Ferredoxin (reduced form 4:2)  (cytosol)
   Genes: DYH41_RS07170 and DYH41_RS07175 and DYH41_RS07180 and DYH41_RS07165

4. 3-oxoacid CoA-transferase (Succinyl-CoA: acetoacetate), EC 2.8.3.5
   Acetoacetate + Succinyl-CoA -> Acetoacetyl-CoA + Succinate  (cytosol)
   Genes: DYH41_RS02080

5. Pyruvate,phosphate dikinase., EC 2.7.9.1
   ATP + Phosphate + Pyruvate -> AMP + H+ + Phosphoenolpyruvate + Diphosphate  (cytosol)
   Genes: ppdK

Genes: DYH41_RS12390, DYH41_RS12385, DYH41_RS00930, DYH41_RS02080, DYH41_RS07170, DYH41_RS07175, DYH41_RS07180, DYH41_RS07165, ppdK